EMBL GEMs Bacillus acidicola FJAT 2406: Glyoxylate and dicarboxylate metabolism
Organism: Bacillus acidicola FJAT 2406
4 reactions and 4 genes.
The model file names no subsystems; reactions are grouped by the subsystem or pathway that their identifiers have in BiGG, VMH, KEGG or MetaCyc, so a group may be only a fragment of its pathway.

reaction | equation | compartment | EC | gene rule | PMID
Glycolate oxidase | Glycolate + O2 => Glyoxylate + Hydrogen peroxide | cytosol | 1.1.3.15 | WP_066263144.1 | -
Glyoxylate oxidase | Glyoxylate + H2O + NAD+ => 2 H+ + NADH + Oxalate | cytosol | - | WP_066263193.1 or WP_066266650.1 | -
Serine-glyoxilate aminotransferase | Glyoxylate + L-Serine <=> Glycine + Hydroxypyruvate | cytosol | 2.6.1.45 | - | -
Glycine oxidase | Glycine + H2O + O2 => Glyoxylate + Hydrogen peroxide + Ammonium | cytosol | 1.4.3.19, 1.4.3.3 | WP_066271238.1 | -